Organism: Brevibacterium aurantiacum SMQ-1335, genome GCF_001729525.1 (Actinomycetota); 10 of 11 orthologous groups of one pathway present.

- Cdd, Cytidine deaminase (COG0295; EC 3.5.4.5): BLSMQ_RS14045 (WP_009882708.1, 241 aa), BLSMQ_RS14680 (WP_083248792.1, 164 aa)
- SsnA, Cytosine deaminase (COG0402; EC 3.5.4.1): BLSMQ_RS00385 (WP_083248594.1, 482 aa), BLSMQ_RS01740 (WP_009883527.1, 455 aa), BLSMQ_RS04060 (WP_069599587.1, 428 aa), BLSMQ_RS04925 (WP_226829761.1, 411 aa)
- Upp, Uracil phosphoribosyltransferase (COG0035; EC 2.4.2.9): BLSMQ_RS04020 (WP_069599581.1, 212 aa)
- PyrR, Uracil phosphoribosyltransferase (COG2065; EC 2.4.2.9): BLSMQ_RS11085 (WP_009881427.1, 183 aa)
- Udk, Uridine kinase (COG0572; EC 2.7.1.48): BLSMQ_RS03445 (WP_226823745.1, 240 aa), BLSMQ_RS03935 (WP_069599567.1, 203 aa)
- DeoA, Thymidine phosphorylase (COG0213; EC 2.4.2.4): BLSMQ_RS14675 (WP_069600660.1, 429 aa)
- NrdB, Ribonucleotide reductase beta subunit (COG0208; EC 1.17.4.1): BLSMQ_RS05510 (WP_083248685.1, 341 aa), BLSMQ_RS14410 (WP_069600622.1, 326 aa)
- NrdA, Ribonucleotide reductase alpha subunit (COG0209; EC 1.17.4.1): BLSMQ_RS05515 (WP_069599732.1, 718 aa), BLSMQ_RS14415 (WP_236850747.1, 708 aa)
- Tdk, Thymidine kinase (COG1435; EC 2.7.1.21): BLSMQ_RS07940 (WP_226823843.1, 204 aa), BLSMQ_RS08240 (WP_009885010.1, 213 aa)
- URH1, Pyrimidine-specific ribonucleoside hydrolase (COG1957; EC 3.2.2.8): BLSMQ_RS07895 (WP_069599945.1, 405 aa)
Not found in this genome: Udp (COG2820)

Pathway or system: Pyrimidine salvage.
